Vitamin B6 metabolism - Bacillus paranthracis
KEGG pathway bpan00750
Organism: Bacillus paranthracis (Prokaryotes > Bacteria > Bacilli > Bacillus)
The steps and any description are KEGG's general ones. This genome's genes are matched to them by orthology.
Only part of this genome's gene assignments is listed here.
Class: Metabolism > Metabolism of cofactors and vitamins

## Reactions
- 2-Oxo-3-hydroxy-4-phosphobutanoate <=> O-Phospho-4-hydroxy-L-threonine. O-Phospho-4-hydroxy-L-threonine + 2-Oxoglutarate <=> 2-Oxo-3-hydroxy-4-phosphobutanoate + L-Glutamate (R05085, EC 2.6.1.52). Catalysed by phosphoserine aminotransferase: serC (NLJ82_15390).
- D-Ribose 5-phosphate + D-Glyceraldehyde 3-phosphate + L-Glutamine => Pyridoxal phosphate. D-Ribose 5-phosphate + D-Glyceraldehyde 3-phosphate + L-Glutamine <=> Pyridoxal phosphate + L-Glutamate + 3 H2O + Orthophosphate (R10089, EC 4.3.3.6). Catalysed by pyridoxal 5'-phosphate synthase pdxS subunit: pdxS (NLJ82_00075); pyridoxal 5'-phosphate synthase pdxT subunit: pdxT (NLJ82_00080).
- O-Phospho-4-hydroxy-L-threonine => 4-Hydroxy-L-threonine. O-Phospho-4-hydroxy-L-threonine + H2O <=> 4-Hydroxy-L-threonine + Orthophosphate (R05086, EC 4.2.3.1). Catalysed by threonine synthase: thrC (NLJ82_09740).
- Pyridoxal => Pyridoxal phosphate. ATP + Pyridoxal <=> ADP + Pyridoxal phosphate (R00174, EC 2.7.1.35). Catalysed by pyridoxine kinase: pdxK (NLJ82_26700).
- Pyridoxine => Pyridoxine phosphate. ATP + Pyridoxine <=> ADP + Pyridoxine phosphate (R01909, EC 2.7.1.35). Catalysed by pyridoxine kinase: pdxK.
- Pyridoxamine => Pyridoxamine phosphate. ATP + Pyridoxamine <=> ADP + Pyridoxamine phosphate (R02493, EC 2.7.1.35). Catalysed by pyridoxine kinase: pdxK.

## Modules complete in this genome
- Pyridoxal phosphate biosynthesis, R5P + glyceraldehyde-3P + glutamine => pyridoxal-P (M00916)
